Organism: Metarhizium hybridum. Proteins placed by automatic annotation (unreviewed entries).

Other members. Genes: MAN_04790 (A0A0B4GE60)

Pathway: protein neddylation (protein modification) in Metarhizium hybridum.
